A KEGG organism pathway
Organism: Mycolicibacterium senegalense (Prokaryotes > Bacteria > Actinomycetota > Mycolicibacterium)
Projected from a reference pathway through KEGG orthologs, so not all of it need apply to this organism.

Reactions:
* L-4-Hydroxyphenylglycine + L-Arginine + L-Serine => Nocardicin G. 5 ATP + 3 L-4-Hydroxyphenylglycine + L-Arginine + L-Serine + H2O <=> 5 AMP + 5 Diphosphate + Nocardicin G + L-4-Hydroxyphenylglycyl-L-arginine (R10880). Catalysed by MbtH protein: K3U95_16600.
* L-Aspartate => 4-Phospho-L-aspartate. ATP + L-Aspartate <=> ADP + 4-Phospho-L-aspartate (R00480, EC 2.7.2.4). Catalysed by aspartate kinase: K3U95_26820.
* Sulfate => Adenylyl sulfate. ATP + Sulfate <=> Diphosphate + Adenylyl sulfate (R00529, EC 2.7.7.4). Catalysed by bifunctional enzyme CysN/CysC: cysC (K3U95_03090), cysN (K3U95_08385); sulfate adenylyltransferase subunit 2: cysD (K3U95_03095), cysD (K3U95_08380).
* Pyruvate + L-Aspartate 4-semialdehyde => (2S,4S)-4-Hydroxy-2,3,4,5-tetrahydrodipicolinate. L-Aspartate 4-semialdehyde + Pyruvate <=> (2S,4S)-4-Hydroxy-2,3,4,5-tetrahydrodipicolinate + H2O (R10147, EC 4.3.3.7). Catalysed by 4-hydroxy-tetrahydrodipicolinate synthase: dapA (K3U95_17175), K3U95_19130, K3U95_20015.
* (2S,4S)-4-Hydroxy-2,3,4,5-tetrahydrodipicolinate => 2,3,4,5-Tetrahydrodipicolinate. 2,3,4,5-Tetrahydrodipicolinate + NAD+ + H2O <=> (2S,4S)-4-Hydroxy-2,3,4,5-tetrahydrodipicolinate + NADH + H+ (R04198, EC 1.17.1.8). Catalysed by 4-hydroxy-tetrahydrodipicolinate reductase: dapB (K3U95_17300), K3U95_03575.
* (2S,4S)-4-Hydroxy-2,3,4,5-tetrahydrodipicolinate => 2,3,4,5-Tetrahydrodipicolinate. 2,3,4,5-Tetrahydrodipicolinate + NADP+ + H2O <=> (2S,4S)-4-Hydroxy-2,3,4,5-tetrahydrodipicolinate + NADPH + H+ (R04199, EC 1.17.1.8). Catalysed by 4-hydroxy-tetrahydrodipicolinate reductase: dapB, K3U95_03575.

Other genes on the map:
* K3U95_26815: aspartate-semialdehyde dehydrogenase [K00133; EC 1.2.1.11]

This pathway is Monobactam biosynthesis - Mycolicibacterium senegalense.
KEGG pathway msen00261
Class: Metabolism > Biosynthesis of other secondary metabolites
